Organism: Lawsonibacter faecis. Proteins placed by automatic annotation (unreviewed entries).

Sub-pathway: chorismate from D-erythrose 4-phosphate and phosphoenolpyruvate
Step 2 of 7: 3-dehydroquinate synthase (EC 4.2.3.4). Genes: aroB (H8S62_16980, A0A8J6MHH4)
  7-phospho-2-dehydro-3-deoxy-D-arabino-heptonate = 3-dehydroquinate + phosphate [RHEA:21968]
Step 3 of 7: 3-dehydroquinate dehydratase (EC 4.2.1.10). Genes: aroQ (H8S62_16955, A0A8J6JER2)
  3-dehydroquinate = 3-dehydroshikimate + H2O [RHEA:21096]
Step 4 of 7: shikimate dehydrogenase (NADP(+)) (EC 1.1.1.25). Genes: aroE (H8S62_16950, A0A8J6JNU0)
  shikimate + NADP(+) = 3-dehydroshikimate + NADPH + H(+) [RHEA:17737]
Step 5 of 7: shikimate kinase (EC 2.7.1.71). Genes: aroK (H8S62_16960, A0A8J6JPB9), aroK (H8S62_06635, A0A8J6MCB7)
  shikimate + ATP = 3-phosphoshikimate + ADP + H(+) [RHEA:13121]
Step 6 of 7: 3-phosphoshikimate 1-carboxyvinyltransferase (EC 2.5.1.19). Genes: aroA (H8S62_16975, A0A8J6M8Y9)
  3-phosphoshikimate + phosphoenolpyruvate = 5-O-(1-carboxyvinyl)-3-phosphoshikimate + phosphate [RHEA:21256]
Step 7 of 7: chorismate synthase (EC 4.2.3.5). Genes: aroC (H8S62_16970, A0A8J6JFP7)
  5-O-(1-carboxyvinyl)-3-phosphoshikimate = chorismate + phosphate [RHEA:21020]

Pathway: chorismate biosynthesis (metabolic intermediate biosynthesis) in Lawsonibacter faecis.
